GMP biosynthesis via salvage pathway in Notoacmeibacter marinus

Class: Purine metabolism. Proteins placed by automatic annotation (unreviewed entries).

Sub-pathway: GMP from guanine
Step 1 of 1: hypoxanthine phosphoribosyltransferase (EC 2.4.2.8); xanthine phosphoribosyltransferase (EC 2.4.2.22). Genes: gpt (B7H23_08785, A0A231UWI1)
  GMP + diphosphate = guanine + 5-phospho-alpha-D-ribose 1-diphosphate [RHEA:25424]
  IMP + diphosphate = hypoxanthine + 5-phospho-alpha-D-ribose 1-diphosphate [RHEA:17973]
  XMP + diphosphate = xanthine + 5-phospho-alpha-D-ribose 1-diphosphate [RHEA:10800]
